Organism: Aethionema arabicum
Source: PlantRegMap
Method: promoter scan with the factor's binding motif, no further support

Genes with the motif in their promoter (397):
AA102G00037, AA102G00061, AA102G00071, AA102G00117, AA102G00184, AA102G00252, AA102G00283, AA102G00331, AA105G00011, AA105G00023, AA107G00008, AA1080G00003, AA10G00083, AA10G00122, AA10G00291, AA10G00304, AA10G00326, AA10G00369, AA10G00370, AA10G00423, AA1141G00001, AA115G00008, AA118G00064, AA118G00070, AA123G00057,
AA123G00091, AA123G00101, AA123G00112, AA131G00066, AA131G00071, AA133G00008, AA13G00114, AA143G00006, AA14G00037, AA14G00039, AA15G00035, AA15G00116, AA15G00171, AA15G00181, AA1649G00002, AA16G00017, AA16G00049, AA16G00076, AA17G00027, AA17G00086, AA18G00053, AA18G00065, AA18G00096, AA18G00099, AA18G00227,
AA198G00005, AA198G00006, AA19G00012, AA19G00014, AA19G00043, AA19G00078, AA19G00302, AA19G00327, AA19G00340, AA19G00363, AA19G00470, AA1G00027, AA1G00065, AA1G00090, AA1G00126, AA1G00134, AA1G00180, AA1G00183, AA200G00002, AA203G00003, AA204G00004, AA204G00012, AA20G00085, AA20G00130, AA210G00001,
AA211G00003, AA214G00008, AA21G00074, AA21G00105, AA21G00129, AA21G00224, AA21G00285, AA21G00317, AA21G00356, AA21G00362, AA21G00451, AA21G00468, AA21G00471, AA21G00484, AA21G00536, AA21G00562, AA21G00563, AA228G00003, AA22G00063, AA22G00074, AA22G00090, AA23G00063, AA23G00083, AA24G00045, AA24G00046,
AA25G00035, AA25G00048, AA25G00163, AA260G00006, AA26G00139, AA26G00181, AA26G00212, AA26G00227, AA26G00283, AA26G00334, AA26G00389, AA26G00390, AA26G00495, AA26G00508, AA26G00509, AA26G00674, AA26G00732, AA26G00745, AA26G00815, AA26G00816, AA27G00002, AA27G00015, AA27G00035, AA27G00063, AA27G00201,
AA28G00032, AA290G00008, AA295G00001, AA29G00019, AA29G00047, AA29G00164, AA29G00165, AA29G00227, AA29G00243, AA305G00006, AA30G00024, AA30G00048, AA30G00053, AA30G00140, AA30G00192, AA30G00201, AA30G00247, AA30G00342, AA3122G00001, AA31G00025, AA31G00073, AA31G00101, AA31G00235, AA31G00295, AA31G00356,
AA31G00462, AA31G00463, AA31G00629, AA31G00834, AA323G00003, AA32G00004, AA32G00168, AA32G00313, AA32G00322, AA32G00323, AA32G00359, AA32G00409, AA32G00430, AA32G00472, AA32G00497, AA32G00508, AA32G00520, AA32G00545, AA32G00551, AA32G00552, AA32G00637, AA32G00671, AA32G00725, AA32G00870, AA32G00901,
AA32G01073, AA32G01168, AA32G01195, AA32G01231, AA33G00123, AA33G00127, AA33G00185, AA33G00208, AA33G00216, AA33G00348, AA33G00353, AA341G00006, AA341G00007, AA343G00007, AA34G00003, AA35G00029, AA36G00002, AA37G00174, AA38G00005, AA38G00061, AA399G00006, AA39G00034, AA39G00115, AA39G00162, AA39G00177,
AA39G00178, AA39G00261, AA39G00263, AA39G00275, AA39G00276, AA39G00317, AA39G00330, AA39G00366, AA39G00382, AA39G00460, AA39G00497, AA39G00503, AA39G00625, AA39G00677, AA39G00724, AA39G00731, AA39G00741, AA3G00029, AA3G00042, AA3G00044, AA3G00059, AA3G00131, AA3G00179, AA3G00182, AA406G00003,
AA40G00074, AA40G00087, AA40G00090, AA40G00277, AA40G00278, AA40G00306, AA40G00391, AA40G00394, AA40G00396, AA40G00397, AA40G00403, AA40G00404, AA40G00421, AA40G00435, AA40G00506, AA40G00654, AA41G00056, AA42G00003, AA42G00009, AA42G00048, AA43G00001, AA43G00024, AA43G00036, AA43G00113, AA43G00114,
AA44G00052, AA44G00065, AA44G00160, AA44G00281, AA44G00291, AA44G00293, AA44G00471, AA44G00544, AA44G00660, AA44G00688, AA46G00011, AA46G00025, AA46G00033, AA46G00107, AA46G00193, AA48G00002, AA48G00044, AA491G00005, AA496G00005, AA4G00068, AA4G00094, AA4G00107, AA4G00191, AA4G00335, AA504G00002,
AA507G00001, AA50G00010, AA50G00049, AA51G00030, AA51G00034, AA53G00507, AA53G00654, AA53G00670, AA53G00671, AA53G00757, AA53G00764, AA53G00791, AA53G00898, AA53G01004, AA53G01030, AA53G01056, AA53G01206, AA53G01246, AA53G01264, AA53G01265, AA53G01277, AA53G01423, AA54G00063, AA54G00086, AA54G00090,
AA54G00098, AA54G00240, AA54G00370, AA55G00003, AA55G00053, AA55G00063, AA57G00165, AA57G00185, AA57G00206, AA57G00323, AA57G00336, AA57G00337, AA57G00498, AA57G00506, AA57G00512, AA59G00003, AA5G00165, AA5G00167, AA5G00230, AA60G00055, AA60G00056, AA60G00098, AA60G00178, AA60G00190, AA60G00238,
AA60G00254, AA60G00265, AA61G00045, AA61G00081, AA61G00095, AA61G00177, AA61G00206, AA61G00262, AA61G00366, AA61G00444, AA61G00446, AA61G00457, AA61G00476, AA61G00478, AA61G00571, AA61G00588, AA61G00630, AA61G00641, AA62G00062, AA655G00001, AA65G00057, AA65G00193, AA65G00295, AA68G00025, AA69G00043,
AA6G00246, AA73G00010, AA74G00026, AA75G00006, AA771G00002, AA78G00044, AA7G00043, AA7G00051, AA7G00148, AA81G00021, AA81G00022, AA81G00055, AA81G00059, AA81G00063, AA820G00003, AA82G00005, AA87G00045, AA87G00347, AA89G00029, AA89G00039, AA8G00058, AA8G00108, AA8G00139, AA8G00192, AA8G00200,
AA8G00318, AA8G00364, AA90G00058, AA93G00064, AA93G00072, AA93G00224, AA93G00236, AA93G00257, AA96G00036, AA96G00071, AA96G00080, AA96G00122, AA96G00161, AA97G00007, AA97G00038, AA97G00039, AA9G00014, AA9G00031, AA9G00032, AA9G00037, AA9G00096, AA9G00177

Regulon: AA31G00416 targets
